MapMan bin: Chromatin organisation > nucleosome remodeling > other chromatin remodeling activities > SSO1653-like group > chromatin remodeling factor (Mot1)
Species: Avicennia marina
Database: MapMan bin assignment (PLAZA 5.0)
Identifier: 12.4.8.2.2
Parent bin: Chromatin organisation > nucleosome remodeling > other chromatin remodeling activities > SSO1653-like group

Genes assigned to this bin (1):
- MSTRG.11830
